Organism: Homo sapiens
Evidence: text mining, prediction, high-throughput screens or automatic expansion of pathway diagrams; not curated as such by hand

Text-mined or predicted regulation:
1. Transcription factors without a cited paper, each regulates transcription of [this gene product]: BATF, E2F6, EBF1, EP300, JUND, MAX, MEF2A, MYC, NFKB1, PAX5, RAD21, REST, SMARCC1, TBP, YY1 [ENCODE-distal]; CBX2, HMBOX1, JUNB, MAFG, MEIS1, MEIS2, PBX2, PCGF2, PKNOX1, SMAD4, SOX6, ZEB2, ZNF766 [ReMap, DoRothEA confidence D]; CTCF, TFAP2C [ENCODE-distal, PAZAR, DoRothEA confidence D]; E2F1, E2F4, EGR1, ESR1, ETS1, FOS, FOXA1, GATA2, HNF4A, MITF, PRDM14, RUNX1, SPI1, STAT1, TAL1 [PAZAR, DoRothEA confidence D]; GABPA [ENCODE-distal, ReMap, DoRothEA confidence D]; GATA1, RUNX3, TCF7 [ARACNe-GTEx, ReMap, DoRothEA confidence C]; GATA3 [ARACNe-GTEx, PAZAR, DoRothEA confidence D]
2. Phosphorylation at Tyr219 by SRC [Li2012]
3. Phosphorylation at Tyr232 by SRC [Li2012]

Target: SKAP1
Identifier: Q86WV1
Protein name: Src kinase-associated phosphoprotein 1